Phytohormone action > cytokinin > perception and signal transduction > signalling pathway activator (CKI1)
Ananas comosus, MapMan bin assignment (PLAZA 5.0)

Identifier: 11.4.2.3
Parent bin: Phytohormone action > cytokinin > perception and signal transduction

Genes assigned to this bin (1):
- Aco012217
